Organism: Pseudomonas jinjuensis. Proteins placed by automatic annotation (unreviewed entries).

Member: molybdopterin synthase (EC 2.8.1.12). Genes: SAMN05216193_108237 (A0A1H0HH46)
  2 [molybdopterin-synthase sulfur-carrier protein]-C-terminal-Gly-aminoethanethioate + cyclic pyranopterin phosphate + H2O = molybdopterin + 2 [molybdopterin-synthase sulfur-carrier protein]-C-terminal Gly-Gly + 2 H(+) [RHEA:26333]
Member: molybdopterin molybdotransferase (EC 2.10.1.1). Genes: SAMN05216193_102239 (A0A1H0AHY3), SAMN05216193_108233 (A0A1H0HGX7)
  adenylyl-molybdopterin + molybdate = Mo-molybdopterin + AMP + H(+) [RHEA:35047]
Member: GTP 3',8-cyclase (EC 4.1.99.22). Genes: moaA (SAMN05216193_10688, A0A1H0F7F2), moaA (SAMN05216193_107203, A0A1H0GIJ0), moaA (SAMN05216193_108219, A0A1H0HFV1)
  GTP + AH2 + S-adenosyl-L-methionine = (8S)-3',8-cyclo-7,8-dihydroguanosine 5'-triphosphate + 5'-deoxyadenosine + L-methionine + A + H(+) [RHEA:49576]
Member: cyclic pyranopterin monophosphate synthase (EC 4.6.1.17). Genes: moaC (SAMN05216193_108239, A0A1H0HH95)
  (8S)-3',8-cyclo-7,8-dihydroguanosine 5'-triphosphate = cyclic pyranopterin phosphate + diphosphate [RHEA:49580]
Other members. Genes: SAMN05216193_102238 (A0A1H0AHD3), SAMN05216193_108234 (A0A1H0HGZ5)

Pathway: molybdopterin biosynthesis (cofactor biosynthesis) in Pseudomonas jinjuensis.
